# Valine, leucine and isoleucine biosynthesis - Lucilia cuprina (Australian sheep blowfly)
KEGG pathway lcq00290
Organism: Lucilia cuprina (Australian sheep blowfly) (Eukaryotes > Animals > Insects > Diptera)
Genes are placed on KEGG's reference pathway by orthology. The organism may not use every step.
Only part of this genome's gene assignments is listed here.
Class: Metabolism > Amino acid metabolism

[Reactions]
  3-Methyl-2-oxobutanoic acid => L-Valine. L-Valine + 2-Oxoglutarate <=> 3-Methyl-2-oxobutanoic acid + L-Glutamate (R01214, EC 2.6.1.42). Catalysed by branched-chain amino acid aminotransferase: Bcat (111685262).
  (S)-3-Methyl-2-oxopentanoic acid => L-Isoleucine. L-Isoleucine + 2-Oxoglutarate <=> (S)-3-Methyl-2-oxopentanoic acid + L-Glutamate (R02199, EC 2.6.1.42). Catalysed by branched-chain amino acid aminotransferase: Bcat.
  L-Threonine => 2-Oxobutanoate. L-Threonine <=> 2-Oxobutanoate + Ammonia (R00996, EC 4.3.1.19). Catalysed by threonine dehydratase: 111691092.
  L-Leucine <=> 4-Methyl-2-oxopentanoate. L-Leucine + 2-Oxoglutarate <=> 4-Methyl-2-oxopentanoate + L-Glutamate (R01090, EC 2.6.1.42). Catalysed by branched-chain amino acid aminotransferase: Bcat.
